# Cell division > meiotic recombination > meiotic double strand break processing > MRE11-RAD50-NBS1 (MRN) complex > component NBS1

Organism: Physcomitrium patens
Source: MapMan bin assignment (MapMan store resource 542)

Genes assigned to this bin (1):
- pp3c4_14090v3.1

Identifier: 13.3.3.1.3
Parent bin: Cell division > meiotic recombination > meiotic double strand break processing > MRE11-RAD50-NBS1 (MRN) complex
